L-glutamate degradation IX (via 4-aminobutanoate)

Organism: Thellungiella parvula
Source: TparvulaCyc enzyme list, placed on PMN pathways by enzyme name (computationally predicted pathway/genome database)

Identifier: PWY0-1305
Synonyms: glutamate dependent acid resistance; L-glutamate degradation IX (via 4-aminobutyrate)
Pathway class: Acid Resistance; L-glutamate Degradation
Evidence in the reference record: experimental

Reactions in order:
1. L-glutamate + H+ => 4-aminobutanoate + CO2 (EC 4.1.1.15; GLUTDECARBOX-RXN)
   enzyme: glutamate decarboxylase A, encoded by TP3G15880, TP6G26900, TP5G21030, TP2G13430, TP_UN1226_001

Genes (5): TP3G15880, TP6G26900, TP5G21030, TP2G13430, TP_UN1226_001
